DUMP biosynthesis in Aspergillus bertholletiae

Class: Pyrimidine metabolism. Proteins placed by automatic annotation (unreviewed entries).

Sub-pathway: dUMP from dCTP (dUTP route)
Step 2 of 2: dUTP diphosphatase (EC 3.6.1.23). Genes: BDV26DRAFT_276807 (A0A5N7AP61)
  dUTP + H2O = dUMP + diphosphate + H(+) [RHEA:10248]
